Vitamin B12 metabolism in Slackia piriformis YIT 12062
Subsystem of AGORA2 Slackia piriformis YIT 12062, a genome-scale metabolic model of Slackia piriformis YIT 12062, version 2.01. It holds 5 reactions.

1. Cobinamide adenyltransferase, EC 2.5.1.17
   ATP + Cobinamide + H+ ⇌ Adenosyl cobinamide + triphosphate(5-)  (cytosol)

2. Adenosyl cobinamide kinase, EC 2.7.1.156
   Adenosyl cobinamide + ATP → Adenosyl cobinamide phosphate + ADP + H+  (cytosol)

3. Adenosyl cobinamide phosphate guanyltransferase, EC 2.7.1.156
   Adenosyl cobinamide phosphate + GTP + H+ → Adenosine-GDP-cobinamide + Diphosphate  (cytosol)

4. Adenosylcobalamin 5-phosphate synthase, EC 3.1.3.73
   Adenosine-GDP-cobinamide + N1-(alpha-D-ribosyl)-5,6-dimethylbenzimidazole → Adenosylcobalamin + GMP + H+  (cytosol)

5. alpha-ribazole 5-phosphate phosphatase, EC 3.1.3.-
   N1-(5-Phospho-alpha-D-ribosyl)-5,6-dimethylbenzimidazole + H2O → phosphate + N1-(alpha-D-ribosyl)-5,6-dimethylbenzimidazole  (cytosol)